Organism: Medicago truncatula
Source: MapMan bin assignment (PLAZA 5.0)

Genes assigned to this bin (1):
- Medtr1g112230

MapMan bin: Secondary metabolism > terpenoids > mevalonate pathway > mevalonate diphosphate decarboxylase
Identifier: 9.1.1.6
Parent bin: Secondary metabolism > terpenoids > mevalonate pathway
